One subsystem of AGORA2 Bacteroides caccae ERR1022396, a genome-scale metabolic model of Bacteroides caccae ERR1022396, version 2.01: 113 reactions and 18 genes.

1. 1-tetradecanoyl-sn-glycerol 3-phosphate O-acyltransferase (n-C12:0), EC 2.3.1.51
   1-acyl-sn-glycerol 3-phosphate(2-) + Dodecanoyl-ACP (n-C12:0ACP) => acyl carrier protein + 1,2-didodecanoyl-sn-glycerol 3-phosphate  (cytosol)
   Genes: ERR1022396.contigs.RAST.CDS.4505

2. 2-methylbutanoyl-CoA[acyl-carrier-protein] transferase, EC 2.3.1.180
   2-methylbutanoyl-CoA(4-) + acyl carrier protein <=> 2-methylbutanoyl-ACP,2-methylbutyryl-ACP + Coenzyme A  (cytosol)
   Genes: ERR1022396.contigs.RAST.CDS.3652

3. 14-methyl-hexa-decanoyl-ACP[acyl-carrier-protein] transferase, EC 2.3.1.180
   14-methyl-hexa-decanoyl-ACP + Coenzyme A <=> acyl carrier protein + fa12coa,Anteiso-C17:0 CoA Anteisoheptadecanoyl-CoA  (cytosol)
   Genes: ERR1022396.contigs.RAST.CDS.3652

4. 12-methyl-tetra-decanoyl-ACP[acyl-carrier-protein] transferase, EC 2.3.1.180
   12-methyl-tetra-decanoyl-ACP + Coenzyme A <=> acyl carrier protein + fa4coa,Anteiso-C15:0 CoA Anteisopentadecanoyl-CoA  (cytosol)
   Genes: ERR1022396.contigs.RAST.CDS.3652

5. 2-methylpropionyl-CoA[acyl-carrier-protein] transferase, EC 2.3.1.180
   acyl carrier protein + isobutyryl-CoA(4-) <=> 2-methylpropionyl-ACP,isobutyryl-ACP + Coenzyme A  (cytosol)
   Genes: ERR1022396.contigs.RAST.CDS.3652

6. 14-methyl-pentadecanoyl-ACP[acyl-carrier-protein] transferase, EC 2.3.1.180
   14-methyl-pentadecanoyl-ACP + Coenzyme A <=> acyl carrier protein + fa6coa,Iso-C16:0 CoA Isohexadecanoyl-CoA  (cytosol)
   Genes: ERR1022396.contigs.RAST.CDS.3652

7. 15-methyl-hexa-decanoyl-ACP[acyl-carrier-protein] transferase, EC 2.3.1.180
   15-methyl-hexa-decanoyl-ACP + Coenzyme A <=> acyl carrier protein + fa11coa, Iso-C17:0 CoA Isoheptadecanoyl-CoA  (cytosol)
   Genes: ERR1022396.contigs.RAST.CDS.3652

8. 13-methyl-tetra-decanoyl-ACP[acyl-carrier-protein] transferase, EC 2.3.1.180
   13-methyl-tetra-decanoyl-ACP + Coenzyme A <=> acyl carrier protein + fa3coa,Iso-C15:0 CoA Isopentadecanoyl-CoA  (cytosol)
   Genes: ERR1022396.contigs.RAST.CDS.3652

9. 12-methyl-tridecanoyl-ACP[acyl-carrier-protein] transferase, EC 2.3.1.180
   12-methyl-tridecanoyl-ACP + Coenzyme A <=> acyl carrier protein + fa1coa,Iso-C14:0 CoA Isotetradecanoyl-CoA  (cytosol)
   Genes: ERR1022396.contigs.RAST.CDS.3652

10. 3-methylbutanoyl-CoA[acyl-carrier-protein] transferase, EC 2.3.1.180
   acyl carrier protein + Isovaleryl-CoA <=> 3-methylbutanoyl-ACP,isovaleryl-ACP + Coenzyme A  (cytosol)
   Genes: ERR1022396.contigs.RAST.CDS.3652

11. hexadecanoyl-ACP[acyl-carrier-protein] transferase, EC 2.3.1.180
   Coenzyme A + Palmitoyl-ACP (n-C16:0ACP) <=> acyl carrier protein + Palmitoyl-CoA (n-C16:0CoA)  (cytosol)
   Genes: ERR1022396.contigs.RAST.CDS.3652

12. stearyl-ACP[acyl-carrier-protein] transferase, EC 2.3.1.180
   Coenzyme A + Octadecanoyl-ACP (n-C18:0ACP) <=> acyl carrier protein + Stearoyl-CoA (n-C18:0CoA)  (cytosol)
   Genes: ERR1022396.contigs.RAST.CDS.3652

13. tetradecanoyl-ACP[acyl-carrier-protein] transferase, EC 2.3.1.180
   Coenzyme A + Myristoyl-ACP (n-C14:0ACP) <=> acyl carrier protein + Tetradecanoyl-CoA (n-C14:0CoA)  (cytosol)
   Genes: ERR1022396.contigs.RAST.CDS.3652

14. myristoyl-1-acylglycerol-3-phosphate O-acyltransferase, EC 2.3.1.51
   1-tetradecanoyl-sn-glycerol 3-phosphate + Tetradecanoyl-CoA (n-C14:0CoA) => Coenzyme A + 1,2-ditetradecanoyl-sn-glycerol 3-phosphate  (cytosol)
   Genes: ERR1022396.contigs.RAST.CDS.4505

15. CDP-diacylglycerol synthetase (n-C14:0), EC 2.7.7.41
   CTP + proton + 1,2-ditetradecanoyl-sn-glycerol 3-phosphate => CDP-1,2-ditetradecanoylglycerol + Diphosphate  (cytosol)
   Genes: ERR1022396.contigs.RAST.CDS.4096

16. Phosphatidylglycerol synthase (n-C14:0), EC 2.7.8.5
   CDP-1,2-ditetradecanoylglycerol + Glycerol 3-phosphate => CMP + proton + Phosphatidylglycerophosphate (ditetradecanoyl, n-C14:0)  (cytosol)
   Genes: ERR1022396.contigs.RAST.CDS.1628 or ERR1022396.contigs.RAST.CDS.2965

17. phosphatidylglycerol phosphate phosphatase (n-C14:0), EC 3.1.3.27
   Water + Phosphatidylglycerophosphate (ditetradecanoyl, n-C14:0) => Phosphatidylglycerol (ditetradecanoyl, n-C14:0) + hydrogenphosphate  (cytosol)
   Genes: ERR1022396.contigs.RAST.CDS.1626

18. myristoyl-cardiolipin synthase, EC 2.7.8.-
   2 Phosphatidylglycerol (ditetradecanoyl, n-C14:0) <=> cardiolipin (tetratetradecanoyl, n-C14:0) + Glycerol  (cytosol)
   Genes: ERR1022396.contigs.RAST.CDS.2055 or ERR1022396.contigs.RAST.CDS.4071

19. palmitoyl-cardiolipin synthase, EC 2.7.8.-
   2 Phosphatidylglycerol (dihexadecanoyl, n-C16:0) <=> cardiolipin (tetrahexadecanoyl, n-C16:0) + Glycerol  (cytosol)
   Genes: ERR1022396.contigs.RAST.CDS.4071 or ERR1022396.contigs.RAST.CDS.2055

20. stearoyl-cardiolipin synthase, EC 2.7.8.-
   2 Phosphatidylglycerol (dioctadecanoyl, n-C18:0) <=> cardiolipin (tetraoctadecanoyl, n-C18:0) + Glycerol  (cytosol)
   Genes: ERR1022396.contigs.RAST.CDS.2055 or ERR1022396.contigs.RAST.CDS.4071

21. anteisopentadecanoyl-cardiolipin synthase, EC 2.7.8.-
   2 Phosphatidylglycerol (12-methyl-tetradecanoyl, anteiso-C15) <=> cardiolipin (12-methyl-tetradecanoyl, anteiso-C15) + Glycerol  (cytosol)
   Genes: ERR1022396.contigs.RAST.CDS.4071 or ERR1022396.contigs.RAST.CDS.2055

22. anteisoheptadecanoyl-cardiolipin synthase, EC 2.7.8.-
   2 Phosphatidylglycerol (14-methyl-hexadecanoyl, anteiso-C17) <=> cardiolipin (14-methyl-hexadecanoyl, anteiso-C17) + Glycerol  (cytosol)
   Genes: ERR1022396.contigs.RAST.CDS.4071 or ERR1022396.contigs.RAST.CDS.2055

23. isotetradecanoyl-cardiolipin synthase, EC 2.7.8.-
   2 Phosphatidylglycerol (12-methyltridecanoyl, iso-C14) <=> cardiolipin (12-methyl-tridecanoyl, iso-C14) + Glycerol  (cytosol)
   Genes: ERR1022396.contigs.RAST.CDS.4071 or ERR1022396.contigs.RAST.CDS.2055

24. isopentadecanoyl-cardiolipin synthase, EC 2.7.8.-
   2 Phosphatidylglycerol (13-methyltetradecanoyl, iso-C15) <=> cardiolipin (13-methyl-tetradecanoyl, iso-C15) + Glycerol  (cytosol)
   Genes: ERR1022396.contigs.RAST.CDS.4071 or ERR1022396.contigs.RAST.CDS.2055

25. isohexadecanoyl-cardiolipin synthase, EC 2.7.8.-
   2 Phosphatidylglycerol (14-methylpentadecanoyl, iso-C16) <=> cardiolipin (14-methyl-pentadecanoyl, iso-C16) + Glycerol  (cytosol)
   Genes: ERR1022396.contigs.RAST.CDS.2055 or ERR1022396.contigs.RAST.CDS.4071

26. isoheptadecanoyl-cardiolipin synthase, EC 2.7.8.-
   2 Phosphatidylglycerol (15-methyl-hexadecanoyl, iso-C17) <=> cardiolipin (15-methyl-hexadecanoyl, iso-C17) + Glycerol  (cytosol)
   Genes: ERR1022396.contigs.RAST.CDS.2055 or ERR1022396.contigs.RAST.CDS.4071

27. Glycerol Kinase, EC 2.7.1.30
   ATP + Glycerol => ADP + Glycerol 3-phosphate + proton  (cytosol)

28. glycerol-3-phosphate acyltransferase (C18:0), EC 2.3.1.15
   Glycerol 3-phosphate + Octadecanoyl-ACP (n-C18:0ACP) => 1-octadecanoyl-sn-glycerol 3-phosphate + acyl carrier protein  (cytosol)

29. stearoyl-1-acylglycerol-3-phosphate O-acyltransferase, EC 2.3.1.51
   1-octadecanoyl-sn-glycerol 3-phosphate + Stearoyl-CoA (n-C18:0CoA) => Coenzyme A + 1,2-dioctadecanoyl-sn-glycerol 3-phosphate  (cytosol)
   Genes: ERR1022396.contigs.RAST.CDS.4505

30. CDP-diacylglycerol synthetase (n-C18:0), EC 2.7.7.41
   CTP + proton + 1,2-dioctadecanoyl-sn-glycerol 3-phosphate => CDP-1,2-dioctadecanoylglycerol + Diphosphate  (cytosol)
   Genes: ERR1022396.contigs.RAST.CDS.4096

31. Phosphatidylglycerol synthase (n-C18:0), EC 2.7.8.5
   CDP-1,2-dioctadecanoylglycerol + Glycerol 3-phosphate => CMP + proton + Phosphatidylglycerophosphate (dioctadecanoyl, n-C18:0)  (cytosol)
   Genes: ERR1022396.contigs.RAST.CDS.2965 or ERR1022396.contigs.RAST.CDS.1628

32. phosphatidylglycerol phosphate phosphatase (n-C18:0), EC 3.1.3.27
   Water + Phosphatidylglycerophosphate (dioctadecanoyl, n-C18:0) => Phosphatidylglycerol (dioctadecanoyl, n-C18:0) + hydrogenphosphate  (cytosol)
   Genes: ERR1022396.contigs.RAST.CDS.1626

33. Phosphatidylserine syntase (n-C18:0), EC 2.7.8.8
   CDP-1,2-dioctadecanoylglycerol + L-serine => CMP + proton + phosphatidylserine (dioctadecanoyl, n-C18:0)  (cytosol)
   Genes: ERR1022396.contigs.RAST.CDS.2297

34. Phosphatidylserine decarboxylase (n-C18:0), EC 4.1.1.65
   proton + phosphatidylserine (dioctadecanoyl, n-C18:0) => Carbon dioxide + phosphatidylethanolamine (dioctadecanoyl, n-C18:0)  (cytosol)
   Genes: ERR1022396.contigs.RAST.CDS.2296

35. 1-octadecanoyl-sn-glycerol 3-phosphate O-acyltransferase (n-C18:0), EC 2.3.1.51
   1-octadecanoyl-sn-glycerol 3-phosphate + Octadecanoyl-ACP (n-C18:0ACP) => acyl carrier protein + 1,2-dioctadecanoyl-sn-glycerol 3-phosphate  (cytosol)
   Genes: ERR1022396.contigs.RAST.CDS.4505

36. anteisoheptadecanoyl-glycerol-3-phosphate O-acyltransferase, EC 2.3.1.15
   fa12coa,Anteiso-C17:0 CoA Anteisoheptadecanoyl-CoA + Glycerol 3-phosphate => 1-anteisoheptadecanoyl-sn-glycerol 3-phosphate (14-methyl-hexadecanoyl, anteiso-C17) + Coenzyme A  (cytosol)

37. anteisoheptadecanoyl-1-acylglycerol-3-phosphate O-acyltransferase, EC 2.3.1.51
   1-anteisoheptadecanoyl-sn-glycerol 3-phosphate (14-methyl-hexadecanoyl, anteiso-C17) + fa12coa,Anteiso-C17:0 CoA Anteisoheptadecanoyl-CoA => Coenzyme A + 1,2-dianteisoheptadecanoyl-sn-glycerol 3-phosphate (14-methyl-hexadecanoyl, anteiso-C17)  (cytosol)
   Genes: ERR1022396.contigs.RAST.CDS.4505

38. anteisoheptadecanoyl-phosphatidate cytidylyltransferase, EC 2.7.7.41
   CTP + proton + 1,2-dianteisoheptadecanoyl-sn-glycerol 3-phosphate (14-methyl-hexadecanoyl, anteiso-C17) => CDP-1,2-dianteisoheptadecanoylglycerol (14-methyl-hexadecanoyl, anteiso-C17) + Diphosphate  (cytosol)
   Genes: ERR1022396.contigs.RAST.CDS.4096

39. anteisoheptadecanoyl-CDPdiacylglycerolsn-glycerol-3-phosphate 3-phosphatidyltransferase, EC 2.7.8.5
   CDP-1,2-dianteisoheptadecanoylglycerol (14-methyl-hexadecanoyl, anteiso-C17) + Glycerol 3-phosphate => CMP + proton + Phosphatidylglycerophosphate (14-methyl-hexadecanoyl, anteiso-C17)  (cytosol)
   Genes: ERR1022396.contigs.RAST.CDS.1628 or ERR1022396.contigs.RAST.CDS.2965

40. anteisoheptadecanoyl-Phosphatidylglycerophosphate phosphohydrolase, EC 3.1.3.27
   Water + Phosphatidylglycerophosphate (14-methyl-hexadecanoyl, anteiso-C17) => Phosphatidylglycerol (14-methyl-hexadecanoyl, anteiso-C17) + hydrogenphosphate  (cytosol)
   Genes: ERR1022396.contigs.RAST.CDS.1626

41. anteisoheptadecanoyl-CDPdiacylglycerol-serine O-phosphatidyltransferase, EC 2.7.8.8
   CDP-1,2-dianteisoheptadecanoylglycerol (14-methyl-hexadecanoyl, anteiso-C17) + L-serine => CMP + proton + Phosphatidylserine (14-methyl-hexadecanoyl, anteiso-C17)  (cytosol)
   Genes: ERR1022396.contigs.RAST.CDS.2297

42. anteisoheptadecanoyl-phosphatidylserine decarboxylase, EC 4.1.1.65
   proton + Phosphatidylserine (14-methyl-hexadecanoyl, anteiso-C17) => Carbon dioxide + Phosphatidylethanolamine (14-methyl-hexadecanoyl, anteiso-C17)  (cytosol)
   Genes: ERR1022396.contigs.RAST.CDS.2296

43. isoheptadecanoyl-glycerol-3-phosphate O-acyltransferase, EC 2.3.1.15
   Glycerol 3-phosphate + fa11coa, Iso-C17:0 CoA Isoheptadecanoyl-CoA => 1-isoheptadecanoyl-sn-glycerol 3-phosphate (15-methyl-hexadecanoyl, iso-C17) + Coenzyme A  (cytosol)

44. isoheptadecanoyl-1-acylglycerol-3-phosphate O-acyltransferase, EC 2.3.1.51
   1-isoheptadecanoyl-sn-glycerol 3-phosphate (15-methyl-hexadecanoyl, iso-C17) + fa11coa, Iso-C17:0 CoA Isoheptadecanoyl-CoA => Coenzyme A + 1,2-diisoheptadecanoyl-sn-glycerol 3-phosphate (15-methyl-hexadecanoyl, iso-C17)  (cytosol)
   Genes: ERR1022396.contigs.RAST.CDS.4505

45. isoheptadecanoyl-phosphatidate cytidylyltransferase, EC 2.7.7.41
   CTP + proton + 1,2-diisoheptadecanoyl-sn-glycerol 3-phosphate (15-methyl-hexadecanoyl, iso-C17) => CDP-1,2-diisoheptadecanoylglycerol (15-methyl-hexadecanoyl, iso-C17) + Diphosphate  (cytosol)
   Genes: ERR1022396.contigs.RAST.CDS.4096

46. isoheptadecanoyl-CDPdiacylglycerolsn-glycerol-3-phosphate 3-phosphatidyltransferase, EC 2.7.8.5
   CDP-1,2-diisoheptadecanoylglycerol (15-methyl-hexadecanoyl, iso-C17) + Glycerol 3-phosphate => CMP + proton + Phosphatidylglycerophosphate (15-methyl-hexadecanoyl, iso-C17)  (cytosol)
   Genes: ERR1022396.contigs.RAST.CDS.1628 or ERR1022396.contigs.RAST.CDS.2965

47. isoheptadecanoyl-Phosphatidylglycerophosphate phosphohydrolase, EC 3.1.3.27
   Water + Phosphatidylglycerophosphate (15-methyl-hexadecanoyl, iso-C17) => Phosphatidylglycerol (15-methyl-hexadecanoyl, iso-C17) + hydrogenphosphate  (cytosol)
   Genes: ERR1022396.contigs.RAST.CDS.1626

48. isoheptadecanoyl-CDPdiacylglycerol-serine O-phosphatidyltransferase, EC 2.7.8.8
   CDP-1,2-diisoheptadecanoylglycerol (15-methyl-hexadecanoyl, iso-C17) + L-serine => CMP + proton + Phosphatidylserine (15-methyl-hexadecanoyl, iso-C17)  (cytosol)
   Genes: ERR1022396.contigs.RAST.CDS.2297

49. isoheptadecanoyl-phosphatidylserine decarboxylase, EC 4.1.1.65
   proton + Phosphatidylserine (15-methyl-hexadecanoyl, iso-C17) => Carbon dioxide + Phosphatidylethanolamine (15-methyl-hexadecanoyl, iso-C17)  (cytosol)
   Genes: ERR1022396.contigs.RAST.CDS.2296

50. glycerol-3-phosphate cytidylyltransferase, EC 2.7.7.39
   CTP + Glycerol 3-phosphate + proton => CDPglycerol + Diphosphate  (cytosol)
   Genes: ERR1022396.contigs.RAST.CDS.2206

51. Glycerol-3-Phosphate Dehydrogenase (NAD), EC 1.1.1.94
   Glycerol 3-phosphate + Nicotinamide adenine dinucleotide <=> Dihydroxyacetone phosphate + proton + Nicotinamide adenine dinucleotide - reduced  (cytosol)
   Genes: ERR1022396.contigs.RAST.CDS.2193

52. Alkaline Phosphatase, EC 3.1.3.1
   Dihydroxyacetone phosphate + Water => glycerone + hydrogenphosphate  (cytosol)
   Genes: ERR1022396.contigs.RAST.CDS.3378 or ERR1022396.contigs.RAST.CDS.2436 or ERR1022396.contigs.RAST.CDS.2331

53. glycerol-3-phosphate dehydrogenase (NADP), EC 1.1.1.94
   Glycerol 3-phosphate + Nicotinamide adenine dinucleotide phosphate => Dihydroxyacetone phosphate + proton + Nicotinamide adenine dinucleotide phosphate - reduced  (cytosol)
   Genes: ERR1022396.contigs.RAST.CDS.2193

54. Phosphatidylglycerol synthase (n-C12:0), EC 2.7.8.5
   CDP-1,2-didodecanoylglycerol + Glycerol 3-phosphate => CMP + proton + Phosphatidylglycerophosphate (didodecanoyl, n-C12:0)  (cytosol)
   Genes: ERR1022396.contigs.RAST.CDS.2965 or ERR1022396.contigs.RAST.CDS.1628

55. phosphatidylglycerol phosphate phosphatase (n-C14:0), EC 3.1.3.27
   Water + Phosphatidylglycerophosphate (didodecanoyl, n-C12:0) => Phosphatidylglycerol (didodecanoyl, n-C12:0) + hydrogenphosphate  (cytosol)
   Genes: ERR1022396.contigs.RAST.CDS.1626

56. Phosphatidylglycerol synthase (n-C14:1), EC 2.7.8.5
   CDP-1,2-ditetradec-7-enoylglycerol + Glycerol 3-phosphate => CMP + proton + Phosphatidylglycerophosphate (ditetradec-7-enoyl, n-C14:1)  (cytosol)
   Genes: ERR1022396.contigs.RAST.CDS.1628 or ERR1022396.contigs.RAST.CDS.2965

57. phosphatidylglycerol phosphate phosphatase (n-C14:1), EC 3.1.3.27
   Water + Phosphatidylglycerophosphate (ditetradec-7-enoyl, n-C14:1) => Phosphatidylglycerol (ditetradec-7-enoyl, n-C14:1) + hydrogenphosphate  (cytosol)
   Genes: ERR1022396.contigs.RAST.CDS.1626

58. Phosphatidylglycerol synthase (n-C16:0), EC 2.7.8.5
   CDP-1,2-dihexadecanoylglycerol + Glycerol 3-phosphate => CMP + proton + Phosphatidylglycerophosphate (dihexadecanoyl, n-C16:0)  (cytosol)
   Genes: ERR1022396.contigs.RAST.CDS.2965 or ERR1022396.contigs.RAST.CDS.1628

59. phosphatidylglycerol phosphate phosphatase (n-C16:0), EC 3.1.3.27
   Water + Phosphatidylglycerophosphate (dihexadecanoyl, n-C16:0) => Phosphatidylglycerol (dihexadecanoyl, n-C16:0) + hydrogenphosphate  (cytosol)
   Genes: ERR1022396.contigs.RAST.CDS.1626

60. Phosphatidylglycerol synthase (n-C16:1), EC 2.7.8.5
   CDP-1,2-dihexadec-9-enoylglycerol + Glycerol 3-phosphate => CMP + proton + Phosphatidylglycerophosphate (dihexadec-9-enoyl, n-C16:1)  (cytosol)
   Genes: ERR1022396.contigs.RAST.CDS.1628 or ERR1022396.contigs.RAST.CDS.2965

61. phosphatidylglycerol phosphate phosphatase (n-C16:1), EC 3.1.3.27
   Water + Phosphatidylglycerophosphate (dihexadec-9-enoyl, n-C16:1) => Phosphatidylglycerol (dihexadec-9-enoyl, n-C16:1) + hydrogenphosphate  (cytosol)
   Genes: ERR1022396.contigs.RAST.CDS.1626

62. Phosphatidylglycerol synthase (n-C18:1), EC 2.7.8.5
   CDP-1,2-dioctadec-11-enoylglycerol + Glycerol 3-phosphate => CMP + proton + Phosphatidylglycerophosphate (dioctadec-11-enoyl, n-C18:1)  (cytosol)
   Genes: ERR1022396.contigs.RAST.CDS.2965 or ERR1022396.contigs.RAST.CDS.1628

63. phosphatidylglycerol phosphate phosphatase (n-C18:1), EC 3.1.3.27
   Water + Phosphatidylglycerophosphate (dioctadec-11-enoyl, n-C18:1) => Phosphatidylglycerol (dioctadec-11-enoyl, n-C18:1) + hydrogenphosphate  (cytosol)
   Genes: ERR1022396.contigs.RAST.CDS.1626

64. anteisopentadecanoyl-CDPdiacylglycerolsn-glycerol-3-phosphate 3-phosphatidyltransferase, EC 2.7.8.5
   CDP-1,2-dianteisopentadecanoylglycerol (12-methyl-tetradecanoyl, anteiso-C15) + Glycerol 3-phosphate => CMP + proton + Phosphatidylglycerophosphate (12-methyl-tetradecanoyl, anteiso-C15)  (cytosol)
   Genes: ERR1022396.contigs.RAST.CDS.2965 or ERR1022396.contigs.RAST.CDS.1628

65. anteisopentadecanoyl-Phosphatidylglycerophosphate phosphohydrolase, EC 3.1.3.27
   Water + Phosphatidylglycerophosphate (12-methyl-tetradecanoyl, anteiso-C15) => Phosphatidylglycerol (12-methyl-tetradecanoyl, anteiso-C15) + hydrogenphosphate  (cytosol)
   Genes: ERR1022396.contigs.RAST.CDS.1626

66. isotetradecanoyl-CDPdiacylglycerolsn-glycerol-3-phosphate 3-phosphatidyltransferase, EC 2.7.8.5
   CDP-1,2-diisotetradecanoylglycerol (12-methyl-tridecanoyl, iso-C14) + Glycerol 3-phosphate => CMP + proton + Phosphatidylglycerophosphate (12-methyltridecanoyl, iso-C14)  (cytosol)
   Genes: ERR1022396.contigs.RAST.CDS.1628 or ERR1022396.contigs.RAST.CDS.2965

67. isotetradecanoyl-Phosphatidylglycerophosphate phosphohydrolase, EC 3.1.3.27
   Water + Phosphatidylglycerophosphate (12-methyltridecanoyl, iso-C14) => Phosphatidylglycerol (12-methyltridecanoyl, iso-C14) + hydrogenphosphate  (cytosol)
   Genes: ERR1022396.contigs.RAST.CDS.1626

68. isopentadecanoyl-CDPdiacylglycerolsn-glycerol-3-phosphate 3-phosphatidyltransferase, EC 2.7.8.5
   CDP-1,2-diisopentadecanoylglycerol (13-methyl-tetradecanoyl, iso-C15) + Glycerol 3-phosphate => CMP + proton + Phosphatidylglycerophosphate (13-methyltetradecanoyl, iso-C15)  (cytosol)
   Genes: ERR1022396.contigs.RAST.CDS.1628 or ERR1022396.contigs.RAST.CDS.2965

69. isopentadecanoyl-Phosphatidylglycerophosphate phosphohydrolase, EC 3.1.3.27
   Water + Phosphatidylglycerophosphate (13-methyltetradecanoyl, iso-C15) => Phosphatidylglycerol (13-methyltetradecanoyl, iso-C15) + hydrogenphosphate  (cytosol)
   Genes: ERR1022396.contigs.RAST.CDS.1626

70. isohexadecanoyl-CDPdiacylglycerolsn-glycerol-3-phosphate 3-phosphatidyltransferase, EC 2.7.8.5
   CDP-1,2-diisohexadecanoylglycerol (14-methyl-pentadecanoyl, iso-C16) + Glycerol 3-phosphate => CMP + proton + Phosphatidylglycerophosphate (14-methylpentadecanoyl, iso-C16)  (cytosol)
   Genes: ERR1022396.contigs.RAST.CDS.2965 or ERR1022396.contigs.RAST.CDS.1628

71. isohexadecanoyl-Phosphatidylglycerophosphate phosphohydrolase, EC 3.1.3.27
   Water + Phosphatidylglycerophosphate (14-methylpentadecanoyl, iso-C16) => Phosphatidylglycerol (14-methylpentadecanoyl, iso-C16) + hydrogenphosphate  (cytosol)
   Genes: ERR1022396.contigs.RAST.CDS.1626

72. Phosphatidylserine syntase (n-C14:0), EC 2.7.8.8
   CDP-1,2-ditetradecanoylglycerol + L-serine => CMP + proton + phosphatidylserine (ditetradecanoyl, n-C14:0)  (cytosol)
   Genes: ERR1022396.contigs.RAST.CDS.2297

73. Phosphatidylserine decarboxylase (n-C14:0), EC 4.1.1.65
   proton + phosphatidylserine (ditetradecanoyl, n-C14:0) => Carbon dioxide + phosphatidylethanolamine (ditetradecanoyl, n-C14:0)  (cytosol)
   Genes: ERR1022396.contigs.RAST.CDS.2296

74. palmitoyl-1-acylglycerol-3-phosphate O-acyltransferase, EC 2.3.1.51
   1-hexadecanoyl-sn-glycerol 3-phosphate + Palmitoyl-CoA (n-C16:0CoA) => Coenzyme A + 1,2-dihexadecanoyl-sn-glycerol 3-phosphate  (cytosol)
   Genes: ERR1022396.contigs.RAST.CDS.4505

75. CDP-diacylglycerol synthetase (n-C16:0), EC 2.7.7.41
   CTP + proton + 1,2-dihexadecanoyl-sn-glycerol 3-phosphate => CDP-1,2-dihexadecanoylglycerol + Diphosphate  (cytosol)
   Genes: ERR1022396.contigs.RAST.CDS.4096

76. Phosphatidylserine syntase (n-C16:0), EC 2.7.8.8
   CDP-1,2-dihexadecanoylglycerol + L-serine => CMP + proton + phosphatidylserine (dihexadecanoyl, n-C16:0)  (cytosol)
   Genes: ERR1022396.contigs.RAST.CDS.2297

77. Phosphatidylserine decarboxylase (n-C16:0), EC 4.1.1.65
   proton + phosphatidylserine (dihexadecanoyl, n-C16:0) => Carbon dioxide + phosphatidylethanolamine (dihexadecanoyl, n-C16:0)  (cytosol)
   Genes: ERR1022396.contigs.RAST.CDS.2296

78. isotetradecanoyl-1-acylglycerol-3-phosphate O-acyltransferase, EC 2.3.1.51
   1-isotetradecanoyl-sn-glycerol 3-phosphate (12-methyl-tridecanoyl, iso-C14) + fa1coa,Iso-C14:0 CoA Isotetradecanoyl-CoA => Coenzyme A + proton + 1,2-diisotetradecanoyl-sn-glycerol 3-phosphate (12-methyl-tridecanoyl, iso-C14)  (cytosol)
   Genes: ERR1022396.contigs.RAST.CDS.4505

79. isotetradecanoyl-phosphatidate cytidylyltransferase, EC 2.7.7.41
   CTP + proton + 1,2-diisotetradecanoyl-sn-glycerol 3-phosphate (12-methyl-tridecanoyl, iso-C14) => CDP-1,2-diisotetradecanoylglycerol (12-methyl-tridecanoyl, iso-C14) + Diphosphate  (cytosol)
   Genes: ERR1022396.contigs.RAST.CDS.4096

80. isotetradecanoyl-CDPdiacylglycerol-serine O-phosphatidyltransferase, EC 2.7.8.8
   CDP-1,2-diisotetradecanoylglycerol (12-methyl-tridecanoyl, iso-C14) + L-serine => CMP + proton + Phosphatidylserine (12-methyl-tridecanoyl, iso-C14)  (cytosol)
   Genes: ERR1022396.contigs.RAST.CDS.2297

81. isotetradecanoyl-phosphatidylserine decarboxylase, EC 4.1.1.65
   proton + Phosphatidylserine (12-methyl-tridecanoyl, iso-C14) => Carbon dioxide + Phosphatidylethanolamine (12-methyl-tridecanoyl, iso-C14)  (cytosol)
   Genes: ERR1022396.contigs.RAST.CDS.2296

82. isopentadecanoyl-1-acylglycerol-3-phosphate O-acyltransferase, EC 2.3.1.51
   1-isopentadecanoyl-sn-glycerol 3-phosphate (13-methyl-tetradecanoyl, iso-C15) + fa3coa,Iso-C15:0 CoA Isopentadecanoyl-CoA => Coenzyme A + proton + 1,2-diisopentadecanoyl-sn-glycerol 3-phosphate (13-methyl-tetradecanoyl, iso-C15)  (cytosol)
   Genes: ERR1022396.contigs.RAST.CDS.4505

83. isopentadecanoyl-phosphatidate cytidylyltransferase, EC 2.7.7.41
   CTP + proton + 1,2-diisopentadecanoyl-sn-glycerol 3-phosphate (13-methyl-tetradecanoyl, iso-C15) => CDP-1,2-diisopentadecanoylglycerol (13-methyl-tetradecanoyl, iso-C15) + Diphosphate  (cytosol)
   Genes: ERR1022396.contigs.RAST.CDS.4096

84. isopentadecanoyl-CDPdiacylglycerol-serine O-phosphatidyltransferase, EC 2.7.8.8
   CDP-1,2-diisopentadecanoylglycerol (13-methyl-tetradecanoyl, iso-C15) + L-serine => CMP + proton + Phosphatidylserine (13-methyl-tetradecanoyl, iso-C15)  (cytosol)
   Genes: ERR1022396.contigs.RAST.CDS.2297

85. isopentadecanoyl-phosphatidylserine decarboxylase, EC 4.1.1.65
   proton + Phosphatidylserine (13-methyl-tetradecanoyl, iso-C15) => Carbon dioxide + Phosphatidylethanolamine (13-methyl-tetradecanoyl, iso-C15)  (cytosol)
   Genes: ERR1022396.contigs.RAST.CDS.2296

86. isohexadecanoyl-1-acylglycerol-3-phosphate O-acyltransferase, EC 2.3.1.51
   1-isohexadecanoyl-sn-glycerol 3-phosphate (14-methyl-pentadecanoyl, iso-C16) + fa6coa,Iso-C16:0 CoA Isohexadecanoyl-CoA => Coenzyme A + proton + 1,2-diisohexadecanoyl-sn-glycerol 3-phosphate (14-methyl-pentadecanoyl, iso-C16)  (cytosol)
   Genes: ERR1022396.contigs.RAST.CDS.4505

87. isohexadecanoyl-phosphatidate cytidylyltransferase, EC 2.7.7.41
   CTP + proton + 1,2-diisohexadecanoyl-sn-glycerol 3-phosphate (14-methyl-pentadecanoyl, iso-C16) => CDP-1,2-diisohexadecanoylglycerol (14-methyl-pentadecanoyl, iso-C16) + Diphosphate  (cytosol)
   Genes: ERR1022396.contigs.RAST.CDS.4096

88. isohexadecanoyl-CDPdiacylglycerol-serine O-phosphatidyltransferase, EC 2.7.8.8
   CDP-1,2-diisohexadecanoylglycerol (14-methyl-pentadecanoyl, iso-C16) + L-serine => CMP + proton + Phosphatidylserine (14-methyl-pentadecanoyl, iso-C16)  (cytosol)
   Genes: ERR1022396.contigs.RAST.CDS.2297

89. isohexadecanoyl-phosphatidylserine decarboxylase, EC 4.1.1.65
   proton + Phosphatidylserine (14-methyl-pentadecanoyl, iso-C16) => Carbon dioxide + Phosphatidylethanolamine (14-methyl-pentadecanoyl, iso-C16)  (cytosol)
   Genes: ERR1022396.contigs.RAST.CDS.2296

90. anteisopentadecanoyl-1-acylglycerol-3-phosphate O-acyltransferase, EC 2.3.1.51
   1-anteisopentadecanoyl-sn-glycerol 3-phosphate (12-methyl-tetradecanoyl, anteiso-C15) + fa4coa,Anteiso-C15:0 CoA Anteisopentadecanoyl-CoA => Coenzyme A + proton + 1,2-dianteisopentadecanoyl-sn-glycerol 3-phosphate (12-methyl-tetradecanoyl, anteiso-C15)  (cytosol)
   Genes: ERR1022396.contigs.RAST.CDS.4505

91. anteisopentadecanoyl-phosphatidate cytidylyltransferase, EC 2.7.7.41
   CTP + proton + 1,2-dianteisopentadecanoyl-sn-glycerol 3-phosphate (12-methyl-tetradecanoyl, anteiso-C15) => CDP-1,2-dianteisopentadecanoylglycerol (12-methyl-tetradecanoyl, anteiso-C15) + Diphosphate  (cytosol)
   Genes: ERR1022396.contigs.RAST.CDS.4096

92. anteisopentadecanoyl-CDPdiacylglycerol-serine O-phosphatidyltransferase, EC 2.7.8.8
   CDP-1,2-dianteisopentadecanoylglycerol (12-methyl-tetradecanoyl, anteiso-C15) + L-serine => CMP + proton + Phosphatidylserine (12-methyl-tetradecanoyl, anteiso-C15)  (cytosol)
   Genes: ERR1022396.contigs.RAST.CDS.2297

93. anteisopentadecanoyl-phosphatidylserine decarboxylase, EC 4.1.1.65
   proton + Phosphatidylserine (12-methyl-tetradecanoyl, anteiso-C15) => Carbon dioxide + Phosphatidylethanolamine (12-methyl-tetradecanoyl, anteiso-C15)  (cytosol)
   Genes: ERR1022396.contigs.RAST.CDS.2296

94. CDP-diacylglycerol synthetase (n-C12:0), EC 2.7.7.41
   CTP + proton + 1,2-didodecanoyl-sn-glycerol 3-phosphate => CDP-1,2-didodecanoylglycerol + Diphosphate  (cytosol)
   Genes: ERR1022396.contigs.RAST.CDS.4096

95. Phosphatidylserine syntase (n-C12:0), EC 2.7.8.8
   CDP-1,2-didodecanoylglycerol + L-serine => CMP + proton + phosphatidylserine (didodecanoyl, n-C12:0)  (cytosol)
   Genes: ERR1022396.contigs.RAST.CDS.2297

96. Phosphatidylserine decarboxylase (n-C12:0), EC 4.1.1.65
   proton + phosphatidylserine (didodecanoyl, n-C12:0) => Carbon dioxide + phosphatidylethanolamine (didodecanoyl, n-C12:0)  (cytosol)
   Genes: ERR1022396.contigs.RAST.CDS.2296

97. 1-tetradecanoyl-sn-glycerol 3-phosphate O-acyltransferase (n-C14:0), EC 2.3.1.51
   1-tetradecanoyl-sn-glycerol 3-phosphate + Myristoyl-ACP (n-C14:0ACP) => acyl carrier protein + 1,2-ditetradecanoyl-sn-glycerol 3-phosphate  (cytosol)
   Genes: ERR1022396.contigs.RAST.CDS.4505

98. 1-tetradec-7-enoyl-sn-glycerol 3-phosphate O-acyltransferase (n-C14:1), EC 2.3.1.51
   1-tetradec-7-enoyl-sn-glycerol 3-phosphate + cis-tetradec-7-enoyl-[acyl-carrier protein] (n-C14:1) => acyl carrier protein + 1,2-ditetradec-7-enoyl-sn-glycerol 3-phosphate  (cytosol)
   Genes: ERR1022396.contigs.RAST.CDS.4505

99. CDP-diacylglycerol synthetase (n-C14:1), EC 2.7.7.41
   CTP + proton + 1,2-ditetradec-7-enoyl-sn-glycerol 3-phosphate => CDP-1,2-ditetradec-7-enoylglycerol + Diphosphate  (cytosol)
   Genes: ERR1022396.contigs.RAST.CDS.4096

100. Phosphatidylserine syntase (n-C14:1), EC 2.7.8.8
   CDP-1,2-ditetradec-7-enoylglycerol + L-serine => CMP + proton + phosphatidylserine (ditetradec-7-enoyl, n-C14:1)  (cytosol)
   Genes: ERR1022396.contigs.RAST.CDS.2297

101. Phosphatidylserine decarboxylase (n-C14:1), EC 4.1.1.65
   proton + phosphatidylserine (ditetradec-7-enoyl, n-C14:1) => Carbon dioxide + phosphatidylethanolamine (ditetradec-7-enoyl, n-C14:1)  (cytosol)
   Genes: ERR1022396.contigs.RAST.CDS.2296

102. 1-hexadecanoyl-sn-glycerol 3-phosphate O-acyltransferase (n-C16:0), EC 2.3.1.51
   1-hexadecanoyl-sn-glycerol 3-phosphate + Palmitoyl-ACP (n-C16:0ACP) => acyl carrier protein + 1,2-dihexadecanoyl-sn-glycerol 3-phosphate  (cytosol)
   Genes: ERR1022396.contigs.RAST.CDS.4505

103. 1-hexadec-7-enoyl-sn-glycerol 3-phosphate O-acyltransferase (n-C16:1), EC 2.3.1.51
   1-hexadec-9-enoyl-sn-glycerol 3-phosphate + cis-hexadec-9-enoyl-[acyl-carrier protein] (n-C16:1) => acyl carrier protein + 1,2-dihexadec-9-enoyl-sn-glycerol 3-phosphate  (cytosol)
   Genes: ERR1022396.contigs.RAST.CDS.4505

104. CDP-diacylglycerol synthetase (n-C16:1), EC 2.7.7.41
   CTP + proton + 1,2-dihexadec-9-enoyl-sn-glycerol 3-phosphate => CDP-1,2-dihexadec-9-enoylglycerol + Diphosphate  (cytosol)
   Genes: ERR1022396.contigs.RAST.CDS.4096

105. Phosphatidylserine syntase (n-C16:1), EC 2.7.8.8
   CDP-1,2-dihexadec-9-enoylglycerol + L-serine => CMP + proton + phosphatidylserine (dihexadec-9-enoyl, n-C16:1)  (cytosol)
   Genes: ERR1022396.contigs.RAST.CDS.2297

106. Phosphatidylserine decarboxylase (n-C16:1), EC 4.1.1.65
   proton + phosphatidylserine (dihexadec-9-enoyl, n-C16:1) => Carbon dioxide + phosphatidylethanolamine (dihexadec-9enoyl, n-C16:1)  (cytosol)
   Genes: ERR1022396.contigs.RAST.CDS.2296

107. 1-octadec-7-enoyl-sn-glycerol 3-phosphate O-acyltransferase (n-C18:1), EC 2.3.1.51
   1-octadec-11-enoyl-sn-glycerol 3-phosphate + cis-octadec-11-enoyl-[acyl-carrier protein] (n-C18:1) => acyl carrier protein + 1,2-dioctadec-11-enoyl-sn-glycerol 3-phosphate  (cytosol)
   Genes: ERR1022396.contigs.RAST.CDS.4505

108. CDP-diacylglycerol synthetase (n-C18:1), EC 2.7.7.41
   CTP + proton + 1,2-dioctadec-11-enoyl-sn-glycerol 3-phosphate => CDP-1,2-dioctadec-11-enoylglycerol + Diphosphate  (cytosol)
   Genes: ERR1022396.contigs.RAST.CDS.4096

109. Phosphatidylserine syntase (n-C18:1), EC 2.7.8.8
   CDP-1,2-dioctadec-11-enoylglycerol + L-serine => CMP + proton + phosphatidylserine (dioctadec-11-enoyl, n-C18:1)  (cytosol)
   Genes: ERR1022396.contigs.RAST.CDS.2297

110. Phosphatidylserine decarboxylase (n-C18:1), EC 4.1.1.65
   proton + phosphatidylserine (dioctadec-11-enoyl, n-C18:1) => Carbon dioxide + phosphatidylethanolamine (dioctadec-11-enoyl, n-C18:1)  (cytosol)
   Genes: ERR1022396.contigs.RAST.CDS.2296

111. Glycerophosphodiester Phosphodiesterase (Glycerophosphocholine), EC 3.1.4.2, 3.1.4.46
   sn-Glycero-3-phosphocholine + Water => Choline + Glycerol 3-phosphate + proton  (cytosol)
   Genes: ERR1022396.contigs.RAST.CDS.2983 or ERR1022396.contigs.RAST.CDS.1185 or ERR1022396.contigs.RAST.CDS.1918

112. Glycerophosphodiester phosphodiesterase (Glycerophosphoethanolamine), EC 3.1.4.46
   sn-Glycero-3-phosphoethanolamine + Water => Ethanolamine + Glycerol 3-phosphate + proton  (cytosol)
   Genes: ERR1022396.contigs.RAST.CDS.1918 or ERR1022396.contigs.RAST.CDS.2983 or ERR1022396.contigs.RAST.CDS.1185

113. Glycerophosphodiester phosphodiesterase (Glycerophosphoglycerol), EC 3.1.4.46
   Glycerophosphoglycerol + Water => Glycerol 3-phosphate + Glycerol + proton  (cytosol)
   Genes: ERR1022396.contigs.RAST.CDS.1185 or ERR1022396.contigs.RAST.CDS.2983 or ERR1022396.contigs.RAST.CDS.1918

Genes: ERR1022396.contigs.RAST.CDS.3652, ERR1022396.contigs.RAST.CDS.4505, ERR1022396.contigs.RAST.CDS.3378, ERR1022396.contigs.RAST.CDS.2436, ERR1022396.contigs.RAST.CDS.2331, ERR1022396.contigs.RAST.CDS.2055, ERR1022396.contigs.RAST.CDS.4071, ERR1022396.contigs.RAST.CDS.4096, ERR1022396.contigs.RAST.CDS.2206, ERR1022396.contigs.RAST.CDS.2193, ERR1022396.contigs.RAST.CDS.2983, ERR1022396.contigs.RAST.CDS.1185, ERR1022396.contigs.RAST.CDS.1918, ERR1022396.contigs.RAST.CDS.1626, ERR1022396.contigs.RAST.CDS.2965, ERR1022396.contigs.RAST.CDS.1628, ERR1022396.contigs.RAST.CDS.2296, ERR1022396.contigs.RAST.CDS.2297

Subsystem: Glycerophospholipid metabolism